Pathway: Viral life cycle - HIV-1 - Haliotis cracherodii (black abalone)
KEGG pathway hcra03250
Organism: Haliotis cracherodii (black abalone) (Eukaryotes > Animals > other Protostomes > Mollusks)
Derived from the reference map by orthology, which does not show that the pathway is active here.
Only part of this genome's gene assignments is listed here.
Class: Genetic Information Processing > Information processing in viruses

## Interactions and regulation (reference wiring, genes placed by orthology)
- Key: -> activation, -| inhibition, => induced expression, =| repressed expression, --- binding, -+- dissociation, ..> indirect effect, -/- lost interaction, ... state change.
- 139469917 [HGS] --- 139474882 [TSG101]
- 139469421 [PPIA] --- 139473609 [TRPO3]
- 139473609 [TRPO3] --- 139466735 [CPSF6_7]
- 139466735 [CPSF6_7] --- 139473609 [TRPO3]
- 139473609 [TRPO3] --- 139469421 [PPIA]
- 139472323 [RAN] --- 139442016 [XPO1]

## Genes
- 139476196: furin [K01349; EC 3.4.21.75]
- 139469421: peptidyl-prolyl cis-trans isomerase-like [K03767; EC 5.2.1.8]
- 139457606: C-X-C chemokine receptor type 4 [K04189]
- 139450661: E1A/CREB-binding protein [K04498; EC 2.3.1.48]
- 139467421: histone acetyltransferase [K06062; EC 2.3.1.48]
- 139472323: GTP-binding nuclear protein Ran [K07936]
- 139458759: peptidyl-prolyl cis-trans isomerase NIMA-interacting 1 [K09578; EC 5.2.1.8]
- 139456511: SWI/SNF-related matrix-associated actin-dependent regulator of chromatin subfamily B member 1 [K11648]
- 139469917: hepatocyte growth factor-regulated tyrosine kinase substrate [K12182]
- 139474882: ESCRT-I complex subunit TSG101 [K12183]
- 139468706: charged multivesicular body protein 6 [K12195]
- 139465744: programmed cell death 6-interacting protein [K12200]
- 139442016: exportin-1 [K14290]
- 139480582: nuclear pore complex protein Nup153 [K14296]
- 139466735: cleavage and polyadenylation specificity factor subunit 6/7 [K14398]
- 139469832: interferon-induced GTP-binding protein Mx-like [K14754]
- 139455735: transcription elongation factor SPT4 [K15171]
- 139466759: transcription elongation factor SPT5 [K15172]
- 139452638: negative elongation factor A [K15179]
- 139459306: negative elongation factor B [K15180]
- 139448568: negative elongation factor C/D [K15181]
- 139473757: RNA polymerase II elongation factor ELL [K15183]
- 139463837: cyclin T [K15188]
- 139473609: transportin-3 [K15436]
- 139446691: protein bicaudal D [K18739]
- 139469880: serine incorporator 5 [K25655]
